O-Antigen repeat unit biosynthesis - Corynebacterium lizhenjunii
KEGG pathway cliz00542
Organism: Corynebacterium lizhenjunii (Prokaryotes > Bacteria > Actinomycetota > Corynebacterium)
Genes are placed on KEGG's reference pathway by orthology. The organism may not use every step.
Class: Metabolism > Glycan biosynthesis and metabolism

O-antigen is a repetitive glycan polymer synthesized as the most variable part in the lipopolysaccharide (LPS) biosynthesis (map00541). Structural diversity of O-antigen repeat units results from genetic diversity as summarized here for completely sequenced Escherichia coli genomes, many of which are for pathogenic strains.

Genes
  G7Y31_04710: undecaprenyl/decaprenyl-phosphate alpha-N-acetylglucosaminyl 1-phosphate transferase [K02851; EC 2.7.8.33, 2.7.8.35]
